Organism: Methylibium petroleiphilum PM1, genome GCF_000015725.1 (Betaproteobacteria); 1 of 2 orthologous groups of one pathway present.

- AdhE, Succinate-semialdehyde dehydrogenase (COG1012; EC 1.2.1.16): MPE_RS01830 (WP_011827962.1, 479 aa), MPE_RS03015 (WP_011828199.1, 506 aa), MPE_RS09615 (WP_011829504.1, 499 aa), MPE_RS11480 (WP_011829868.1, 484 aa), MPE_RS11735 (WP_011829917.1, 492 aa), MPE_RS12990 (WP_011830162.1, 477 aa), MPE_RS16800 (WP_011830902.1, 140 aa), MPE_RS17810 (WP_011831097.1, 506 aa), MPE_RS21955 (WP_011831825.1, 465 aa)
  (1) succinate semialdehyde + NADP(+) + H2O = succinate + NADPH + 2 H(+). (2) succinate semialdehyde + NAD(+) + H2O = succinate + NADH + 2 H(+)
Not found in this genome: PutA (COG0506)

Pathway or system: Proline degradation.
